A KEGG organism pathway
Organism: Chryseotalea sp. WA131a (Prokaryotes > Bacteria > Bacteroidota > Chryseotalea)
Projected from a reference pathway through KEGG orthologs, so not all of it need apply to this organism.
Only part of this genome's gene assignments is listed here.

## Reaction sequence 1
Step 1: Pyruvate + Thiamin diphosphate => 2-(alpha-Hydroxyethyl)thiamine diphosphate. Pyruvate + Thiamin diphosphate <=> 2-(alpha-Hydroxyethyl)thiamine diphosphate + CO2 (R00014, EC 1.2.4.1). Catalysed by pyruvate dehydrogenase E1 component subunit alpha: pdhA (KA713_11725); pyruvate dehydrogenase E1 component subunit beta: KA713_04210.
Step 2: 2-(alpha-Hydroxyethyl)thiamine diphosphate + Enzyme N6-(lipoyl)lysine <=> [Dihydrolipoyllysine-residue acetyltransferase] S-acetyldihydrolipoyllysine + Thiamin diphosphate (R03270, EC 1.2.4.1). Catalysed by pyruvate dehydrogenase E1 component subunit alpha: pdhA; pyruvate dehydrogenase E1 component subunit beta: KA713_04210.
Step 3: [Dihydrolipoyllysine-residue acetyltransferase] S-acetyldihydrolipoyllysine <=> Acetyl-CoA + Enzyme N6-(dihydrolipoyl)lysine. Acetyl-CoA + Enzyme N6-(dihydrolipoyl)lysine <=> CoA + [Dihydrolipoyllysine-residue acetyltransferase] S-acetyldihydrolipoyllysine (R02569, EC 2.3.1.12). Catalysed by pyruvate dehydrogenase E2 component (dihydrolipoyllysine-residue acetyltransferase): KA713_21170.
* Alternative to steps 1-3: Pyruvate => Acetyl-CoA. Pyruvate + CoA + NAD+ <=> Acetyl-CoA + CO2 + NADH + H+ (R00209, EC 1.2.1.104). Catalysed by pyruvate dehydrogenase E1 component subunit alpha: pdhA; pyruvate dehydrogenase E1 component subunit beta: KA713_04210; dihydrolipoyl dehydrogenase: lpdA (KA713_12740), lpdA (KA713_19760); pyruvate dehydrogenase E2 component (dihydrolipoyllysine-residue acetyltransferase): KA713_21170.
Step 4: Enzyme N6-(dihydrolipoyl)lysine <=> Enzyme N6-(lipoyl)lysine. Enzyme N6-(dihydrolipoyl)lysine + NAD+ <=> Enzyme N6-(lipoyl)lysine + NADH + H+ (R07618, EC 1.8.1.4). Catalysed by dihydrolipoyl dehydrogenase: lpdA.

## Further reactions
* 2-Oxoglutarate + Thiamin diphosphate => 3-Carboxy-1-hydroxypropyl-ThPP. 2-Oxoglutarate + Thiamin diphosphate <=> 3-Carboxy-1-hydroxypropyl-ThPP + CO2 (R00621, EC 1.2.4.2). Catalysed by 2-oxoglutarate dehydrogenase E1 component: KA713_19740.
* 3-Carboxy-1-hydroxypropyl-ThPP + Enzyme N6-(lipoyl)lysine <=> [Dihydrolipoyllysine-residue succinyltransferase] S-succinyldihydrolipoyllysine + Thiamin diphosphate (R03316, EC 1.2.4.2). Catalysed by 2-oxoglutarate dehydrogenase E1 component: KA713_19740.
* Succinyl-CoA <=> Succinate. ATP + Succinate + CoA <=> ADP + Orthophosphate + Succinyl-CoA (R00405, EC 6.2.1.5). Catalysed by succinyl-CoA synthetase alpha subunit: sucD (KA713_18260); succinyl-CoA synthetase beta subunit: sucC (KA713_20725).
* (S)-Malate <=> Oxaloacetate. (S)-Malate + NAD+ <=> Oxaloacetate + NADH + H+ (R00342, EC 1.1.1.37). Catalysed by malate dehydrogenase: mdh (KA713_00560).
* (S)-Malate => Oxaloacetate. (S)-Malate + Quinone <=> Oxaloacetate + Hydroquinone (R00361, EC 1.1.5.4). Catalysed by malate dehydrogenase (quinone): mqo (KA713_15065).

Name of this pathway: Citrate cycle (TCA cycle) - Chryseotalea sp. WA131a
KEGG pathway chrw00020
Class: Metabolism > Carbohydrate metabolism

## Modules complete in this genome
* Gluconeogenesis, oxaloacetate => fructose-6P (M00003)
* Pyruvate oxidation, pyruvate => acetyl-CoA (M00307)
